D-Amino acid metabolism - Flavobacterium gilvum
KEGG pathway fgl00470
Organism: Flavobacterium gilvum (Prokaryotes > Bacteria > Bacteroidota > Flavobacterium)
The steps and any description are KEGG's general ones. This genome's genes are matched to them by orthology.
Class: Metabolism > Metabolism of other amino acids

## Reactions
  L-Alanine <=> D-Alanine (R00401, EC 5.1.1.1). Catalysed by Alr-MurF fusion protein: EM308_02800.
  D-Alanine => D-Alanyl-D-alanine. ATP + 2 D-Alanine <=> ADP + Orthophosphate + D-Alanyl-D-alanine (R01150, EC 6.3.2.4). Catalysed by D-alanine-D-alanine ligase: EM308_16075.
  D-Glutamate => UDP-N-acetylmuramoyl-L-alanyl-D-glutamate. ATP + UDP-N-acetylmuramoyl-L-alanine + D-Glutamate <=> ADP + Orthophosphate + UDP-N-acetylmuramoyl-L-alanyl-D-glutamate (R02783, EC 6.3.2.9). Catalysed by UDP-N-acetylmuramoylalanine--D-glutamate ligase: EM308_07055.
  N-Acetyl-D-glutamate <=> N-Acetyl-L-glutamate (R13097, EC 5.1.1.25). Catalysed by L-Ala-D/L-Glu epimerase / N-acetyl-D-glutamate racemase: EM308_11160.
  L-Glutamate <=> D-Glutamate (R00260, EC 5.1.1.3). Catalysed by glutamate racemase: EM308_06545.
  LL-2,6-Diaminoheptanedioate <=> meso-2,6-Diaminoheptanedioate (R02735, EC 5.1.1.7). Catalysed by diaminopimelate epimerase: EM308_08155.
  meso-2,6-Diaminoheptanedioate => L-Lysine. meso-2,6-Diaminoheptanedioate <=> L-Lysine + CO2 (R00451, EC 4.1.1.20). Catalysed by diaminopimelate decarboxylase: EM308_09155.
